A KEGG organism pathway
Organism: Streptococcus suivaginalis (Prokaryotes > Bacteria > Bacilli > Streptococcus)
Genes are placed on KEGG's reference pathway by orthology. The organism may not use every step.
Only part of this genome's gene assignments is listed here.

[Genes]
ffs (PXH68_08915): signal recognition particle 4.5S RNA [K01983]
secA (PXH68_01600): preprotein translocase subunit SecA [K03070; EC 7.4.2.8]
secA2 (PXH68_07930): preprotein translocase subunit SecA [K03070; EC 7.4.2.8]
secE (PXH68_08465): preprotein translocase subunit SecE [K03073]
secG (PXH68_06585): preprotein translocase subunit SecG [K03075]
secY (PXH68_00440): preprotein translocase subunit SecY [K03076]
secY2 (PXH68_07950): preprotein translocase subunit SecY [K03076]
lepB (PXH68_01000): signal peptidase I [K03100; EC 3.4.21.89]
lepB (PXH68_03580): signal peptidase I [K03100; EC 3.4.21.89]
lepB (PXH68_06300): signal peptidase I [K03100; EC 3.4.21.89]
lspA (PXH68_04205): signal peptidase II [K03101; EC 3.4.23.36]
ffh (PXH68_04625): signal recognition particle subunit SRP54 [K03106; EC 3.6.5.4]
ftsY (PXH68_05710): fused signal recognition particle receptor [K03110]
yajC (PXH68_08375): preprotein translocase subunit YajC [K03210]

This pathway is Protein export - Streptococcus suivaginalis.
KEGG pathway ssuv03060
Class: Genetic Information Processing > Folding, sorting and degradation
